Coagulation factor VIII (Neurexin-4, Nrx-IV, UniProt Q9VTU5)

Organism: Drosophila melanogaster

Function
Seems to play a role in the formation and function of septate junctions. Septate junctions, which are the equivalent of vertebrates tight junctions, are characterized by regular arrays of transverse structures that span the intermembrane space and form a physical barrier to diffusion. Required for the blood-brain barrier formation.